A KEGG organism pathway
Organism: Carlito syrichta (Philippine tarsier) (Eukaryotes > Animals > Mammals > Primates)
Projected from a reference pathway through KEGG orthologs, so not all of it need apply to this organism.

## Interactions and regulation (reference wiring, genes placed by orthology)
- TNF activates TNFRSF1A.
- TNFRSF1A activates NSMAF and TRADD.
- TRADD activates TRAF2.
- TRAF2 indirectly activates SPHK2/SPHK1.
- NSMAF activates SMPD2.
- Peroxynitrite indirectly activates SMPD1.
- Adenosine activates ADORA1 group (ADORA1, ADORA3, BDKRB2, OPRD1).
- ADORA1 group activates GNAI2/GNAI3/GNAI1.
- GNAI2/GNAI3/GNAI1 activates PLCB1 group (PLCB1, PLCB4, PLCB2, PLCB3).
- PLCB1 group indirectly activates 103272114 [PRKCE].
- 103272114 [PRKCE] activates SPHK2/SPHK1.
- FCER1A/MS4A2/FCER1G binds FYN.
- FYN activates GAB2.
- GAB2 activates PIK3CD group (PIK3CD, PIK3CA, PIK3CB, PIK3R1, PIK3R3).
- PIK3CD group activates Phosphatidylinositol-3,4,5-trisphosphate.
- Phosphatidylinositol-3,4,5-trisphosphate activates PLD1/PLD2.
- PLD1/PLD2 activates SPHK2/SPHK1.
- N-Acylsphingosine activates MAP3K5, PRKCZ and PPP2CA group (PPP2CA, PPP2R1B, PPP2R1A, PPP2R2A, PPP2R3A, PPP2R3C, PPP2R5C, PPP2R5E, PPP2R5D, PPP2R5B, PPP2R5A, 103261468 [PPP2C], 103252361 [PPP2R2], 103254381 [PPP2R2], 103262435 [PPP2R2]).
- MAP3K5 activates MAPK9/MAPK10/MAPK8 and MAPK11 group (MAPK11, MAPK12, MAPK14, MAPK13).
- MAPK11 group indirectly activates BAX.
- MAPK11 group inhibits AKT1/AKT2/103254239 [AKT].
- AKT1/AKT2/103254239 [AKT] activates BCL2.
- BCL2 binds TP53.
- MAPK9/MAPK10/MAPK8 indirectly activates BAX.
- PRKCZ inhibits AKT1/AKT2/103254239 [AKT].
- PPP2CA group inhibits AKT1/AKT2/103254239 [AKT] and BCL2 by dephosphorylation.
- BID activates BAX.
- KNG1 activates ADORA1 group.
- MAPK1/MAPK3 activates SPHK2/SPHK1.
- Sphingosine 1-phosphate activates S1PR1, S1PR2 and S1PR3.
- S1PR2 activates GNAI2/GNAI3/GNAI1, 103258399 [GNAQ] and GNA12/GNA13.
- GNAI2/GNAI3/GNAI1 activates HRAS/KRAS/NRAS and PIK3CD group.
- HRAS/KRAS/NRAS activates RAF1.
- RAF1 activates MAP2K1/103251709 [MAP2K2] by phosphorylation.
- MAP2K1/103251709 [MAP2K2] activates MAPK1/MAPK3 by phosphorylation.
- PIK3CD group activates RAC1 group (RAC1, RAC2, RAC3, 103264336 [RAC1]).
- Phosphatidylinositol-3,4,5-trisphosphate activates PDPK1.
- PDPK1 activates AKT1/AKT2/103254239 [AKT].
- AKT1/AKT2/103254239 [AKT] activates NOS3 by phosphorylation.
- NOS3 activates Nitric oxide.
- PLCB1 group activates D-myo-Inositol 1,4,5-trisphosphate and Diacylglycerol.
- Diacylglycerol activates PRKCA/PRKCB/PRKCG.
- 103258399 [GNAQ] activates PLCB1 group.
- GNA12/GNA13 activates RHOA/103253660 [RHOA].
- RHOA/103253660 [RHOA] activates ROCK1/ROCK2.
- ROCK1/ROCK2 activates PTEN and NFKB1/RELA.
- S1PR1 activates GNAI2/GNAI3/GNAI1.
- S1PR3 activates GNAI2/GNAI3/GNAI1, 103258399 [GNAQ] and GNA12/GNA13.

## Genes
- SPTLC1 (103258925): serine palmitoyltransferase 1 [K00654; EC 2.3.1.50]
- SPTLC2 (103259391): serine palmitoyltransferase 2 isoform X1 [K00654; EC 2.3.1.50]
- SPTLC3 (103262527): serine palmitoyltransferase 3 [K00654; EC 2.3.1.50]
- PIK3CD (103251553): phosphatidylinositol 4,5-bisphosphate 3-kinase catalytic subunit delta isoform isoform X1 [K00922; EC 2.7.1.153]
- PIK3CA (103266233): phosphatidylinositol 4,5-bisphosphate 3-kinase catalytic subunit alpha isoform [K00922; EC 2.7.1.153]
- PIK3CB (103276054): phosphatidylinositol 4,5-bisphosphate 3-kinase catalytic subunit beta isoform isoform X2 [K00922; EC 2.7.1.153]
- PTEN (103274296): phosphatidylinositol 3,4,5-trisphosphate 3-phosphatase and dual-specificity protein phosphatase PTEN isoform X1 [K01110; EC 3.1.3.16, 3.1.3.48, 3.1.3.67]
- PLD1 (103263213): phospholipase D1 [K01115; EC 3.1.4.4]
- PLD2 (103276554): phospholipase D2 isoform X1 [K01115; EC 3.1.4.4]
- ACER1 (103252390): alkaline ceramidase 1 [K01441; EC 3.5.1.23]
- ACER2 (103255663): alkaline ceramidase 2 [K01441; EC 3.5.1.23]
- SGPL1 (103253897): sphingosine-1-phosphate lyase 1 [K01634; EC 4.1.2.27]
- BAX (103256231): apoptosis regulator BAX isoform X1 [K02159]
- BCL2 (103274703): apoptosis regulator Bcl-2 [K02161]
- NFKB1 (103274648): nuclear factor NF-kappa-B p105 subunit isoform X1 [K02580]
- PIK3R1 (103262537): phosphatidylinositol 3-kinase regulatory subunit alpha isoform X2 [K02649]
- PIK3R3 (103272136): phosphatidylinositol 3-kinase regulatory subunit gamma isoform X2 [K02649]
- PRKCA (103269994): protein kinase C alpha type [K02677; EC 2.7.11.13]
- HRAS (103250130): GTPase HRas isoform X1 [K02833]
- TNF (103270149): tumor necrosis factor [K03156]
- TNFRSF1A (103250566): tumor necrosis factor receptor superfamily member 1A [K03158]
- TRADD (103269228): tumor necrosis factor receptor type 1-associated DEATH domain protein isoform X2 [K03171]
- TRAF2 (103252426): TNF receptor-associated factor 2 [K03173; EC 2.3.2.27]
- PPP2R1B (103256338): serine/threonine-protein phosphatase 2A 65 kDa regulatory subunit A beta isoform isoform X3 [K03456]
- PPP2R1A (103258353): serine/threonine-protein phosphatase 2A 65 kDa regulatory subunit A alpha isoform isoform X1 [K03456]
- KNG1 (103258701): kininogen-1 isoform X1 [K03898]
- BDKRB2 (103254072): B2 bradykinin receptor [K03916]
- OPRD1 (103266470): delta-type opioid receptor [K04213]
- ADORA1 (103262817): adenosine receptor A1 [K04265]
- ADORA3 (103271455): adenosine receptor A3 [K04268]
- S1PR1 (103272636): sphingosine 1-phosphate receptor 1 [K04288]
- S1PR3 (103257753): sphingosine 1-phosphate receptor 3 [K04290]
- S1PR2 (103249240): sphingosine 1-phosphate receptor 2 [K04292]
- GNA12 (103254023): guanine nucleotide-binding protein subunit alpha-12 [K04346]
- 103252361: serine/threonine-protein phosphatase 2A 55 kDa regulatory subunit B beta isoform isoform X1 [K04354]
- 103254381: serine/threonine-protein phosphatase 2A 55 kDa regulatory subunit B delta isoform-like [K04354]
- 103262435: serine/threonine-protein phosphatase 2A 55 kDa regulatory subunit B gamma isoform-like [K04354]
- PPP2R2A (103263175): serine/threonine-protein phosphatase 2A 55 kDa regulatory subunit B alpha isoform [K04354]
- RAF1 (103263745): RAF proto-oncogene serine/threonine-protein kinase isoform X3 [K04366; EC 2.7.11.1]
- MAP2K1 (103277453): dual specificity mitogen-activated protein kinase kinase 1 [K04368; EC 2.7.12.2]
- 103251709: dual specificity mitogen-activated protein kinase kinase 2 [K04369; EC 2.7.12.2]
- MAPK1 (103265435): mitogen-activated protein kinase 1 isoform X1 [K04371; EC 2.7.11.24]
- MAPK3 (103274188): mitogen-activated protein kinase 3 [K04371; EC 2.7.11.24]
- 103261468: serine/threonine-protein phosphatase 2A catalytic subunit beta isoform isoform X2 [K04382; EC 3.1.3.16]
- PPP2CA (103268313): serine/threonine-protein phosphatase 2A catalytic subunit alpha isoform [K04382; EC 3.1.3.16]
- 103264336: ras-related C3 botulinum toxin substrate 1 [K04392]
- RAC1 (103273938): ras-related C3 botulinum toxin substrate 1 [K04392]
- MAP3K5 (103256327): mitogen-activated protein kinase kinase kinase 5 [K04426; EC 2.7.11.25]
- MAPK9 (103252280): mitogen-activated protein kinase 9 isoform X1 [K04440; EC 2.7.11.24]
- MAPK10 (103255312): mitogen-activated protein kinase 10 isoform X1 [K04440; EC 2.7.11.24]
- MAPK8 (103272968): mitogen-activated protein kinase 8 isoform X5 [K04440; EC 2.7.11.24]
- MAPK11 (103249454): mitogen-activated protein kinase 11 [K04441; EC 2.7.11.24]
- MAPK12 (103249455): mitogen-activated protein kinase 12 [K04441; EC 2.7.11.24]
- MAPK14 (103263391): mitogen-activated protein kinase 14 [K04441; EC 2.7.11.24]
- MAPK13 (103263392): mitogen-activated protein kinase 13 [K04441; EC 2.7.11.24]
- TP53 (103264637): cellular tumor antigen p53 [K04451]
- 103254239: RAC-gamma serine/threonine-protein kinase [K04456; EC 2.7.11.1]
- AKT1 (103257728): LOW QUALITY PROTEIN: RAC-alpha serine/threonine-protein kinase [K04456; EC 2.7.11.1]
- AKT2 (103263958): RAC-beta serine/threonine-protein kinase [K04456; EC 2.7.11.1]
- RHOA (103250976): transforming protein RhoA isoform X1 [K04513]
- 103253660: transforming protein RhoA-like [K04513]
- ROCK1 (103272758): rho-associated protein kinase 1 isoform X1 [K04514; EC 2.7.11.39]
- GNAI2 (103255466): guanine nucleotide-binding protein G(i) subunit alpha-2 isoform X1 [K04630]
- GNAI3 (103263431): guanine nucleotide-binding protein G(k) subunit alpha [K04630]
- GNAI1 (103264772): guanine nucleotide-binding protein G(i) subunit alpha-1 [K04630]
- 103258399: guanine nucleotide-binding protein G(q) subunit alpha [K04634]
- GNA13 (103260636): guanine nucleotide-binding protein subunit alpha-13 [K04639]
- CERS1 (103255092): ceramide synthase 1 isoform X2 [K04710; EC 2.3.1.299]
- DEGS1 (103249512): sphingolipid delta(4)-desaturase DES1 [K04712; EC 1.14.19.17, 1.14.18.5]
- DEGS2 (103251231): sphingolipid delta(4)-desaturase/C4-monooxygenase DES2 [K04712; EC 1.14.19.17, 1.14.18.5]
- SGMS2 (103258321): phosphatidylcholine:ceramide cholinephosphotransferase 2 [K04714; EC 2.7.8.27, 2.7.8.48, 3.1.4.62]
- SGMS1 (103273217): phosphatidylcholine:ceramide cholinephosphotransferase 1 [K04714; EC 2.7.8.27, 2.7.8.48, 3.1.4.62]
- SGPP1 (103268166): sphingosine-1-phosphate phosphatase 1 [K04716; EC 3.1.3.114]
- SGPP2 (103260071): sphingosine-1-phosphate phosphatase 2 [K04717; EC 3.1.3.114]
- SPHK2 (103250049): sphingosine kinase 2 isoform X1 [K04718; EC 2.7.1.91]
- SPHK1 (103250647): sphingosine kinase 1 [K04718; EC 2.7.1.91]
- BID (103274231): BH3-interacting domain death agonist [K04726]
- RELA (103252103): transcription factor p65 [K04735]
- ABCC1 (103271439): multidrug resistance-associated protein 1 [K05665; EC 7.6.2.3]
- FYN (103261354): tyrosine-protein kinase Fyn [K05703; EC 2.7.10.2]
- PLCB1 (103257479): 1-phosphatidylinositol 4,5-bisphosphate phosphodiesterase beta-1 isoform X1 [K05858; EC 3.1.4.11]
- PLCB4 (103261218): 1-phosphatidylinositol 4,5-bisphosphate phosphodiesterase beta-4 isoform X1 [K05858; EC 3.1.4.11]
- PLCB2 (103272341): 1-phosphatidylinositol 4,5-bisphosphate phosphodiesterase beta-2 [K05858; EC 3.1.4.11]
- PLCB3 (103275147): 1-phosphatidylinositol 4,5-bisphosphate phosphodiesterase beta-3 [K05858; EC 3.1.4.11]
- PDPK1 (103265584): 3-phosphoinositide-dependent protein kinase 1 [K06276; EC 2.7.11.1]
- KRAS (103263630): GTPase KRas isoform X2 [K07827]
- NRAS (103259236): GTPase NRas [K07828]
- RAC2 (103258883): ras-related C3 botulinum toxin substrate 2 isoform X1 [K07860]
- RAC3 (103251325): ras-related C3 botulinum toxin substrate 3 [K07861]
- FCER1G (103260253): high affinity immunoglobulin epsilon receptor subunit gamma [K07983]
- FCER1A (103266955): high affinity immunoglobulin epsilon receptor subunit alpha [K08089]
- MS4A2 (103273286): high affinity immunoglobulin epsilon receptor subunit beta [K08090]
- GAB2 (103259304): GRB2-associated-binding protein 2 [K08091]
- PPP2R3A (103259194): serine/threonine-protein phosphatase 2A regulatory subunit B'' subunit alpha isoform X1 [K11583]
- PPP2R3C (103273997): serine/threonine-protein phosphatase 2A regulatory subunit B'' subunit gamma isoform X1 [K11583]
- PPP2R5C (103266449): serine/threonine-protein phosphatase 2A 56 kDa regulatory subunit gamma isoform isoform X2 [K11584]
- PPP2R5E (103268163): serine/threonine-protein phosphatase 2A 56 kDa regulatory subunit epsilon isoform isoform X1 [K11584]
- PPP2R5D (103268546): serine/threonine-protein phosphatase 2A 56 kDa regulatory subunit delta isoform isoform X1 [K11584]
- PPP2R5B (103275607): serine/threonine-protein phosphatase 2A 56 kDa regulatory subunit beta isoform [K11584]
- PPP2R5A (103276158): serine/threonine-protein phosphatase 2A 56 kDa regulatory subunit alpha isoform [K11584]
- ASAH1 (103263195): acid ceramidase isoform X1 [K12348; EC 3.5.1.23]
- ASAH2 (103273221): neutral ceramidase isoform X1 [K12349; EC 3.5.1.23]
- SMPD1 (103267030): sphingomyelin phosphodiesterase [K12350; EC 3.1.4.12]
- SMPD2 (103274987): sphingomyelin phosphodiesterase 2 [K12351; EC 3.1.4.12]
- NOS3 (103275280): nitric oxide synthase, endothelial isoform X1 [K13242; EC 1.14.13.39]
- ROCK2 (103267985): rho-associated protein kinase 2 isoform X1 [K17388; EC 2.7.11.39]
- 103272114: protein kinase C epsilon type [K18050; EC 2.7.11.13]
- PRKCZ (103251445): protein kinase C zeta type [K18952; EC 2.7.11.13]
- NSMAF (103260754): factor associated with neutral sphingomyelinase activation [K18953]
- PRKCB (103251444): protein kinase C beta type isoform X1 [K19662; EC 2.7.11.13]
- PRKCG (103276479): protein kinase C gamma type [K19663; EC 2.7.11.13]
- 103259017: ceramide synthase 6-like [K23727; EC 2.3.1.291]
- CERS5 (103264586): ceramide synthase 5 isoform X1 [K23727; EC 2.3.1.291]
- CERS6 (103275446): ceramide synthase 6 [K23727; EC 2.3.1.291]
- CERS2 (103251381): ceramide synthase 2 [K24621; EC 2.3.1.297]
- CERS4 (103271525): ceramide synthase 4 [K24621; EC 2.3.1.297]
- CERS3 (103271544): ceramide synthase 3 [K24622; EC 2.3.1.297, 2.3.1.298]
- SPTSSB (103261677): serine palmitoyltransferase small subunit [K26384]
- SPTSSA (110596095): serine palmitoyltransferase small subunit [K26384]

The pathway described above: Sphingolipid signaling pathway - Carlito syrichta (Philippine tarsier)
KEGG pathway csyr04071
Class: Environmental Information Processing > Signal transduction

Sphingomyelin (SM) and its metabolic products are now known to have second messenger functions in a variety of cellular signaling pathways. Particularly, the sphingolipid metabolites, ceramide (Cer) and sphingosine-1-phosphate (S1P), have emerged as a new class of potent bioactive molecules. Ceramide can be generated de novo or by hydrolysis of membrane sphingomyelin by sphingomyelinase (SMase). Ceramide is subsequently metabolized by ceramidase to generate sphingosine (Sph) which in turn produces S1P through phosphorylation by sphingosine kinases 1 and 2 (SphK1, 2). Both ceramide and S1P regulate cellular responses to stress, with generally opposing effects. S1P functions as a growth and survival factor, acting as a ligand for a family of G protein-coupled receptors, whereas ceramide activates intrinsic and extrinsic apoptotic pathways through receptor-independent mechanisms.
